MapMan bin: RNA processing > organelle machinery > RNA modification > C-to-U RNA editing
Species: Vanilla planifolia
Database: MapMan bin assignment (PLAZA 5.0)
Identifier: 16.11.3.3
Parent bin: RNA processing > organelle machinery > RNA modification
Child terms with annotated genes: RNA processing > organelle machinery > RNA modification > C-to-U RNA editing > RNA editing factor (MORF) (4); RNA processing > organelle machinery > RNA modification > C-to-U RNA editing > RNA editing factor (ORRM) (6); RNA processing > organelle machinery > RNA modification > C-to-U RNA editing > RNA editing factor (OZ) (3); RNA processing > organelle machinery > RNA modification > C-to-U RNA editing > PPR-type RNA editing factor activities (44); RNA processing > organelle machinery > RNA modification > C-to-U RNA editing > RNA editing co-factor (WTG1) (1)

RNA processing > organelle machinery > RNA modification > C-to-U RNA editing > RNA editing factor (MORF) (4):
- HPP92_005891
- HPP92_013729
- HPP92_022383
- HPP92_023038

RNA processing > organelle machinery > RNA modification > C-to-U RNA editing > RNA editing factor (ORRM) (6):
- HPP92_016546
- HPP92_002205
- HPP92_026869
- HPP92_005942
- HPP92_024925
- HPP92_011786

RNA processing > organelle machinery > RNA modification > C-to-U RNA editing > RNA editing factor (OZ) (3):
HPP92_017897, HPP92_028160, HPP92_001915

RNA processing > organelle machinery > RNA modification > C-to-U RNA editing > PPR-type RNA editing factor activities (44):
- HPP92_002485
- HPP92_003661
- HPP92_003991
- HPP92_007762
- HPP92_007817
- HPP92_008243
- HPP92_009015
- HPP92_009152
- HPP92_010411
- HPP92_010467
- HPP92_010470
- HPP92_010615
- HPP92_010637
- HPP92_011478
- HPP92_011787
- HPP92_012615
- HPP92_012951
- HPP92_013446
- HPP92_013559
- HPP92_016707
- HPP92_016930
- HPP92_017182
- HPP92_017946
- HPP92_017962
- HPP92_018350
- HPP92_018675
- HPP92_018692
- HPP92_019743
- HPP92_020063
- HPP92_020391
- HPP92_020920
- HPP92_021422
- HPP92_021425
- HPP92_021753
- HPP92_024602
- HPP92_024840
- HPP92_024882
- HPP92_025385
- HPP92_026512
- HPP92_026620
- HPP92_027020
- HPP92_027028
- HPP92_027064
- HPP92_027453

RNA processing > organelle machinery > RNA modification > C-to-U RNA editing > RNA editing co-factor (WTG1) (1):
HPP92_005288
